Gut microbiome atlas model msp_1855: Pantothenate and CoA biosynthesis
Organism: unclassified Clostridiales 2 (metagenomic species pangenome msp_1855)
6 reactions.
The model file names no subsystems; reactions are grouped by the subsystem or pathway that their identifiers have in BiGG, VMH, KEGG or MetaCyc, so a group may be only a fragment of its pathway.

- H2O + 3-Methyl-2-oxobutanoate + 5-10-Methylenetetrahydrofolate ⇌ Tetrahydrofolate + 2-Dehydropantoate in the cytosol. 5,10-Methylenetetrahydrofolate:3-methyl-2-oxobutanoate (EC 2.1.2.11), no gene assigned.
- H+ + (R)-4'-Phosphopantothenoyl-L-cysteine → CO2 + Phosphopantetheine in the cytosol. N-[(R)-4'-Phosphopantothenoyl]-L-cysteine carboxy-lyase (EC 4.1.1.36), no gene assigned.
- ATP + Phosphopantetheine ⇌ PPi + Dephospho-CoA in the cytosol. ATP:pantetheine-4'-phosphate adenylyltransferase (EC 2.7.7.3), no gene assigned.
- ATP + Dephospho-CoA → ADP + CoA in the cytosol. ATP:dephospho-CoA 3'-phosphotransferase (EC 2.7.1.24), no gene assigned.
- CoA + apo-ACP → Adenosine 3-5-bisphosphate + ACP in the cytosol. CoA:apo-[acyl-carrier-protein] pantetheinephosphotransferase (EC 2.7.8.7), no gene assigned.
- ATP + PAN → ADP + 4-phosphopantothenate in the cytosol. ATP:pantothenate 4'-phosphotransferase (EC 2.7.1.33), no gene assigned.